Purine nucleoside salvage in Devosia geojensis

Class: Purine metabolism. Proteins placed by automatic annotation (unreviewed entries).

Other members. Genes: VE25_03485 (A0A0F5FX81)
